# Etf1
Organism: Rattus norvegicus (translated from human by orthology)
Evidence: text mining, prediction, high-throughput screens or automatic expansion of pathway diagrams; not curated as such by hand
Identifier: Q5U2Q7
Protein name: Eukaryotic peptide chain release factor subunit 1

Text-mined or predicted regulation:
Transcription factors without a cited paper, each regulates transcription of Etf1: A0A0G2K7Q3, Nfatc1 [ReMap, DoRothEA confidence D]; A0A8I5ZMQ8, Egr1, Ets1, Fos, Foxa1, Gata3, Hnf4a, Prdm14 [PAZAR, DoRothEA confidence D]; Cebpb [ENCODE-proximal]; Creb1, Myc [RegNetwork, TRED, DoRothEA confidence D]; Tfap2c [HOCOMOCO, PAZAR, DoRothEA confidence C]
Phosphorylation at Ser215 by Tgfbr2 [PhosphoNetworks]